# Sesquiterpenoid and triterpenoid biosynthesis - Peterkaempfera bronchialis
KEGG pathway stri00909
Organism: Peterkaempfera bronchialis (Prokaryotes > Bacteria > Actinomycetota > Peterkaempfera)
The steps and any description are KEGG's general ones. This genome's genes are matched to them by orthology.
Class: Metabolism > Metabolism of terpenoids and polyketides

## Reactions
* trans,trans-Farnesyl diphosphate => (1E,4S,5E,7R)-Germacra-1(10),5-dien-11-ol. trans,trans-Farnesyl diphosphate + H2O <=> (1E,4S,5E,7R)-Germacra-1(10),5-dien-11-ol + Diphosphate (R07647, EC 4.2.3.22). Catalysed by germacradienol/geosmin synthase: C7M71_007765.
* (1E,4S,5E,7R)-Germacra-1(10),5-dien-11-ol => Geosmin. (1E,4S,5E,7R)-Germacra-1(10),5-dien-11-ol + H2O <=> Geosmin + Acetone (R09487, EC 4.1.99.16). Catalysed by germacradienol/geosmin synthase: C7M71_007765.
* trans,trans-Farnesyl diphosphate => (-)-Germacrene D. trans,trans-Farnesyl diphosphate <=> (-)-Germacrene D + Diphosphate (R07648, EC 4.2.3.75). Catalysed by germacradienol/geosmin synthase: C7M71_007765.
